One subsystem of Gut microbiome atlas model msp_1568, a genome-scale metabolic model of unclassified Prevotella (metagenomic species pangenome msp_1568): 14 reactions.
The model file names no subsystems; reactions are grouped by the subsystem or pathway that their identifiers have in BiGG, VMH, KEGG or MetaCyc, so a group may be only a fragment of its pathway.

reaction | equation | compartment | EC | gene rule | PMID
beta-D-Glucoside glucohydrolase | H2O + CELB → 2 beta-D-Glucose | cytosol | 3.2.1.21 | - | -
1,4-beta-D-Glucan glucohydrolase | H2O + CELB → 2 D-Glucose | cytosol | 3.2.1.74, 3.2.1.21 | - | -
Amylomaltase (maltotriose) | Maltose + Amylotriose ⇌ D-Glucose + Maltotetraose | cytosol | 2.4.1.25 | - | -
Amylomaltase (maltotetraose) | Maltose + Maltotetraose ⇌ D-Glucose + Maltopentaose | cytosol | 2.4.1.25 | - | -
Amylomaltase (maltopentaose) | Maltose + Maltopentaose ⇌ D-Glucose + Maltohexaose | cytosol | 2.4.1.25 | - | -
UDPglucuronate 4-epimerase | UDPglucuronate ⇌ UDPgalacturonate | cytosol | 5.1.3.6 | - | -
beta-D-Glucose 1-phosphate 1,6-phosphomutase | beta-D-Glucose 1-phosphate ⇌ beta-D-Glucose 6-phosphate | cytosol | 5.4.2.6 | - | -
Sucrose 6-phosphate fructohydrolase | H2O + 6-Phosphosucrose → D-glucose-6-phosphate + D-Fructose | cytosol | 3.2.1.26 | - | -
Dextrin 6-alpha-D-glucanohydrolase | H2O + Starch → D-Glucose + Amylose | cytosol | 3.2.1.33 | - | -
1,4-alpha-D-Glucan:orthophosphate alpha-D-glucosyltransferase | Phosphate + H+ + Starch ⇌ Glucose-1-phosphate + Amylose | cytosol | 2.4.1.1 | - | -
Cyclomaltodextrin dextrin-hydrolase (decyclizing) | H2O + Cyclomaltodextrin → Maltodextrin | cytosol | 3.2.1.54 | - | -
D-Glucoside glucohydrolase | H2O + D-Glucoside → D-Glucose + ROH | cytosol | 3.2.1.21 | - | -
1,4-alpha-D-Glucan maltohydrolase | Starch → 4 D-Glucose + Maltose | cytosol | 3.2.1.2 | - | -
alpha-D-Glucoside glucohydrolase | H2O + Maltose → 2 D-Glucose | cytosol | 3.2.1.20 | - | -

Subsystem: Starch and sucrose metabolism